Organism: Mus musculus (translated from human by orthology)
Evidence: text mining, prediction, high-throughput screens or automatic expansion of pathway diagrams; not curated as such by hand

Text-mined or predicted regulation:
1. Transcription factors without a cited paper, each regulates transcription of [this gene product]: Cebpa, Sox2 [PAZAR, DoRothEA confidence D]

Target: Plac8l1
Identifier: Q08EJ0
Protein name: PLAC8-like protein 1